Pathway: Pantothenate and CoA biosynthesis - Comamonas terrigena
KEGG pathway ctez00770
Organism: Comamonas terrigena (Prokaryotes > Bacteria > Betaproteobacteria > Comamonas)
Derived from the reference map by orthology, which does not show that the pathway is active here.
Only part of this genome's gene assignments is listed here.
Class: Metabolism > Metabolism of cofactors and vitamins

## Coenzyme A biosynthesis, pantothenate => CoA (module M00120, complete in this genome)
(1) Pantothenate => D-4'-Phosphopantothenate. ATP + Pantothenate <=> ADP + D-4'-Phosphopantothenate (R03018, EC 2.7.1.33). Catalysed by type III pantothenate kinase: coaX (CT3_36610).
(2) D-4'-Phosphopantothenate => (R)-4'-Phosphopantothenoyl-L-cysteine. CTP + D-4'-Phosphopantothenate + L-Cysteine <=> CMP + Diphosphate + (R)-4'-Phosphopantothenoyl-L-cysteine (R04231, EC 6.3.2.5). Catalysed by phosphopantothenoylcysteine decarboxylase / phosphopantothenate---cysteine ligase: coaBC (CT3_12160).
(3) (R)-4'-Phosphopantothenoyl-L-cysteine => Pantetheine 4'-phosphate. (R)-4'-Phosphopantothenoyl-L-cysteine <=> Pantetheine 4'-phosphate + CO2 (R03269, EC 4.1.1.36). Catalysed by phosphopantothenoylcysteine decarboxylase / phosphopantothenate---cysteine ligase: coaBC.
(4) Pantetheine 4'-phosphate <=> Dephospho-CoA. ATP + Pantetheine 4'-phosphate <=> Diphosphate + Dephospho-CoA (R03035, EC 2.7.7.3). Catalysed by pantetheine-phosphate adenylyltransferase: coaD (CT3_09900).
(5) Dephospho-CoA => CoA. ATP + Dephospho-CoA <=> ADP + CoA (R00130, EC 2.7.1.24). Catalysed by dephospho-CoA kinase: coaE (CT3_07230).

## Pyrimidine degradation, uracil => beta-alanine, thymine => 3-aminoisobutanoate (module M00046, complete in this genome)
(1) Uracil <=> 5,6-Dihydrouracil. 5,6-Dihydrouracil + NAD+ <=> Uracil + NADH + H+ (R00977, EC 1.3.1.1). Catalysed by dihydropyrimidine dehydrogenase (NAD+) subunit PreT: CT3_28500; dihydropyrimidine dehydrogenase (NAD+) subunit PreA: CT3_28490.
(2) 5,6-Dihydrouracil => 3-Ureidopropionate. 5,6-Dihydrouracil + H2O <=> 3-Ureidopropionate (R02269, EC 3.5.2.2). Catalysed by dihydropyrimidinase: dht (CT3_28470).
(3) 3-Ureidopropionate => beta-Alanine. 3-Ureidopropionate + H2O <=> beta-Alanine + CO2 + Ammonia (R00905, EC 3.5.1.6). Catalysed by beta-ureidopropionase / N-carbamoyl-L-amino-acid hydrolase: amaB_1 (CT3_09330), CT3_24120, CT3_28460, CT3_32650, CT3_35770, amaB_2 (CT3_41150).
(4) New starting compound: Thymine => (R)-5,6-Dihydrothymine. (R)-5,6-Dihydrothymine + NAD+ <=> Thymine + NADH + H+ (R11026, EC 1.3.1.1). Catalysed by dihydropyrimidine dehydrogenase (NAD+) subunit PreT: CT3_28500; dihydropyrimidine dehydrogenase (NAD+) subunit PreA: CT3_28490.
(5) (R)-5,6-Dihydrothymine => (R)-3-Ureidoisobutyrate. (R)-5,6-Dihydrothymine + H2O <=> (R)-3-Ureidoisobutyrate (R03055, EC 3.5.2.2). Catalysed by dihydropyrimidinase: dht.
(6) (R)-3-Ureidoisobutyrate => (R)-3-Amino-2-methylpropanoate. (R)-3-Ureidoisobutyrate + H2O <=> (R)-3-Amino-2-methylpropanoate + CO2 + Ammonia (R04666, EC 3.5.1.6). Catalysed by beta-ureidopropionase / N-carbamoyl-L-amino-acid hydrolase: amaB_1, CT3_24120, CT3_28460, CT3_32650, CT3_35770, amaB_2.

## Pantothenate biosynthesis, valine/L-aspartate => pantothenate (module M00119, partly present)
(1) L-Valine <=> 3-Methyl-2-oxobutanoic acid. L-Valine + 2-Oxoglutarate <=> 3-Methyl-2-oxobutanoic acid + L-Glutamate (R01214, EC 2.6.1.42). Catalysed by branched-chain amino acid aminotransferase: ilvE (CT3_01690).
(2) 3-Methyl-2-oxobutanoic acid => 2-Dehydropantoate. 5,10-Methylenetetrahydrofolate + 3-Methyl-2-oxobutanoic acid + H2O <=> Tetrahydrofolate + 2-Dehydropantoate (R01226, EC 2.1.2.11). Catalysed by 3-methyl-2-oxobutanoate hydroxymethyltransferase: panB (CT3_10140).
(3) 2-Dehydropantoate <=> (R)-Pantoate. Reaction R02472.
(4) New starting compound: L-Aspartate => beta-Alanine. Reaction R00489.
(5) (R)-Pantoate + beta-Alanine => Pantothenate. ATP + (R)-Pantoate + beta-Alanine <=> AMP + Diphosphate + Pantothenate (R02473, EC 6.3.2.1). Catalysed by pantoate--beta-alanine ligase: panC (CT3_10130).

## Further reactions
* 3-Aminopropanal => beta-Alanine. 3-Aminopropanal + NAD+ + H2O <=> beta-Alanine + NADH + H+ (R00904, EC 1.2.1.3). Catalysed by aldehyde dehydrogenase (NAD+): CT3_13900.
* CoA + Apo-[acyl-carrier protein] => Acyl-carrier protein + Adenosine 3',5'-bisphosphate. CoA + Apo-[acyl-carrier protein] <=> Adenosine 3',5'-bisphosphate + Acyl-carrier protein (R01625, EC 2.7.8.7). Catalysed by holo-[acyl-carrier protein] synthase: acpS (CT3_34070).
* Pyruvate => (S)-2-Acetolactate. (S)-2-Acetolactate + CO2 <=> 2 Pyruvate (R00226, EC 2.2.1.6). Catalysed by acetolactate synthase I/II/III large subunit: CT3_11850, ilvI (CT3_14050), CT3_19150; acetolactate synthase I/III small subunit: ilvH (CT3_14060).
* (S)-2-Acetolactate => (R)-2,3-Dihydroxy-3-methylbutanoate. (R)-2,3-Dihydroxy-3-methylbutanoate + NADP+ <=> (S)-2-Acetolactate + NADPH + H+ (R04439, EC 1.1.1.86). Catalysed by ketol-acid reductoisomerase: ilvC (CT3_14070).
* (R)-2,3-Dihydroxy-3-methylbutanoate => 3-Methyl-2-oxobutanoic acid. (R)-2,3-Dihydroxy-3-methylbutanoate <=> 3-Methyl-2-oxobutanoic acid + H2O (R04441, EC 4.2.1.9). Catalysed by dihydroxy-acid dehydratase: ilvD (CT3_14500).
* Pantetheine => Pantetheine 4'-phosphate. ATP + Pantetheine <=> ADP + Pantetheine 4'-phosphate (R02971, EC 2.7.1.33). Catalysed by type III pantothenate kinase: coaX.
* N-((R)-Pantothenoyl)-L-cysteine => (R)-4'-Phosphopantothenoyl-L-cysteine. ATP + N-((R)-Pantothenoyl)-L-cysteine <=> ADP + (R)-4'-Phosphopantothenoyl-L-cysteine (R04391, EC 2.7.1.33). Catalysed by type III pantothenate kinase: coaX.

## Modules complete in this genome
* Valine/isoleucine biosynthesis, pyruvate => valine / 2-oxobutanoate => isoleucine (M00019)
* Pyrimidine degradation, uracil => beta-alanine, thymine => 3-aminoisobutanoate (M00046)
* Coenzyme A biosynthesis, pantothenate => CoA (M00120)
